Protein modification > glycosylation > N-linked glycosylation > oligosaccharyl transferase (OST) complex > component OST4
Vaccinium macrocarpon, MapMan bin assignment (PLAZA 5.0)

Identifier: 18.1.1.5.4
Parent bin: Protein modification > glycosylation > N-linked glycosylation > oligosaccharyl transferase (OST) complex

Genes assigned to this bin (1):
- vmacro20134
